Organism: Populus trichocarpa
Source: PlantGSEA

Genes (1):
Potri.014G174400

Set: KEGG_RIBONUCLEASE_T2
ribonuclease T2
